Spermidine biosynthesis in Rhodococcus wratislaviensis

Class: Amine and polyamine biosynthesis. Proteins placed by automatic annotation (unreviewed entries).

Sub-pathway: spermidine from putrescine
Step 1 of 1: spermidine synthase (EC 2.5.1.16). Genes: speE (Rhow_002140, A0A402C4T9)
  S-adenosyl 3-(methylsulfanyl)propylamine + putrescine = S-methyl-5'-thioadenosine + spermidine + H(+) [RHEA:12721]
